Riboflavin metabolism in Streptococcus halitosis
Subsystem of 2172545.9 (emmamglass/ProbioticsAndWomensHealth), a genome-scale metabolic model of Streptococcus halitosis. It holds 10 reactions and 15 genes.
The model file names no subsystems; reactions are grouped by the subsystem or pathway that their identifiers have in BiGG, VMH, KEGG or MetaCyc, so a group may be only a fragment of its pathway.
The model names genes by KEGG entries, such as tap:GZ22_16175. These are probably homologs, not this organism's own genes.

1. 5-amino-6-(5-phosphoribitylamino)uracil phosphatase, EC 3.1.3.-, 3.1.3.104
   5-Amino-6--5-phosphoribitylaminouracil + H2O => 4--1-D-Ribitylamino-5-aminouracil + Phosphate  (cytosol)
   Genes: tap:GZ22_16175 or and:GRQ40_04100 or spat:A0O21_04235 or bmet:BMMGA3_09445 or pnp:IJ22_02920 or bsn:BSn5_13635 or erm:EYR00_04730 or stv:V470_01015 or ege:EM595_1046

2. 5-amino-6-(D-ribitylamino)uracil butanedionetransferase, EC 2.5.1.78
   4--1-D-Ribitylamino-5-aminouracil + 3-4-dihydroxy-2-butanone4-phosphate => 2 H2O + Phosphate + H+ + 6-7-Dimethyl-8--1-D-ribityllumazine  (cytosol)
   Genes: spn:SP_0175

3. 6,7-Dimethyl-8-(1-D-ribityl)lumazine:6,7-dimethyl-8-(1-D-ribityl), EC 2.5.1.9
   2 6-7-Dimethyl-8--1-D-ribityllumazine + H+ => Riboflavin + 4--1-D-Ribitylamino-5-aminouracil  (cytosol)
   Genes: spn:SP_0177

4. ATP:riboflavin 5'-phosphotransferase, EC 2.7.1.26
   Riboflavin + ATP <=> ADP + FMN  (cytosol)
   Genes: strn:SNAG_0903 or sbr:SY1_23010

5. ATP:FMN adenylyltransferase, EC 2.7.7.2
   ATP + FMN => FAD + PPi  (cytosol)
   Genes: strn:SNAG_0903 or sbr:SY1_23010

6. Fmn Hydrolase, EC 3.1.3.-, 3.1.3.102, 3.1.3.2
   H2O + FMN => Phosphate + H+ + Riboflavin  (cytosol)
   Genes: spat:A0O21_04235 or erm:EYR00_04730 or ege:EM595_1046

7. 5-Amino-6-(5-Phosphoribitylamino)Uracil:Nadp+ 1'-Oxidoreductase, EC 1.1.1.193
   NADP + 5-Amino-6--5-phosphoribitylaminouracil <=> NADPH + H+ + 5-Amino-6--5-phosphoribosylaminouracil  (cytosol)
   Genes: sjj:SPJ_0195

8. 3,4-Dihydroxy-2-butanone 4-phosphate synthase, EC 4.1.99.12
   D-Ribulose5-phosphate => 3-4-dihydroxy-2-butanone4-phosphate + Formate + H+  (cytosol)
   Genes: sjj:SPJ_0193

9. GTP 7,8-8,9-dihydrolase (diphosphate-forming), EC 3.5.4.25
   3 H2O + GTP => PPi + Formate + 3 H+ + 2,5-Diamino-6-(5'-phosphoribosylamino)-4-pyrimidineone  (cytosol)
   Genes: sjj:SPJ_0193

10. 2,5-Diamino-6-hydroxy-4-(5-phosphoribosylamino)-pyrimidine 2-aminohydrolase, EC 3.5.4.26
   2,5-Diamino-6-(5'-phosphoribosylamino)-4-pyrimidineone + H2O + H+ => 5-Amino-6--5-phosphoribosylaminouracil + NH3  (cytosol)
   Genes: sjj:SPJ_0195

Genes: tap:GZ22_16175, and:GRQ40_04100, spat:A0O21_04235, bmet:BMMGA3_09445, pnp:IJ22_02920, bsn:BSn5_13635, erm:EYR00_04730, stv:V470_01015, ege:EM595_1046, strn:SNAG_0903, sbr:SY1_23010, sjj:SPJ_0195, spn:SP_0177, sjj:SPJ_0193, spn:SP_0175